Pantothenate and CoA biosynthesis - Apis laboriosa (Himalayan honeybee)
KEGG pathway alab00770
Organism: Apis laboriosa (Himalayan honeybee) (Eukaryotes > Animals > Insects > Hymenoptera)
The steps and any description are KEGG's general ones. This genome's genes are matched to them by orthology.
Class: Metabolism > Metabolism of cofactors and vitamins

## Coenzyme A biosynthesis, pantothenate => CoA (module M00120, complete in this genome)
1) Pantothenate => D-4'-Phosphopantothenate. ATP + Pantothenate <=> ADP + D-4'-Phosphopantothenate (R03018, EC 2.7.1.33). Catalysed by type II pantothenate kinase: fbl (122712866).
2) D-4'-Phosphopantothenate => (R)-4'-Phosphopantothenoyl-L-cysteine. ATP + D-4'-Phosphopantothenate + L-Cysteine <=> AMP + Diphosphate + (R)-4'-Phosphopantothenoyl-L-cysteine (R04230, EC 6.3.2.51). Catalysed by phosphopantothenate---cysteine ligase (ATP): Ppcs (122719780).
3) (R)-4'-Phosphopantothenoyl-L-cysteine => Pantetheine 4'-phosphate. (R)-4'-Phosphopantothenoyl-L-cysteine <=> Pantetheine 4'-phosphate + CO2 (R03269, EC 4.1.1.36). Catalysed by phosphopantothenoylcysteine decarboxylase: Ppcdc (122711880).
4) Pantetheine 4'-phosphate <=> Dephospho-CoA. ATP + Pantetheine 4'-phosphate <=> Diphosphate + Dephospho-CoA (R03035, EC 2.7.7.3). Catalysed by phosphopantetheine adenylyltransferase / dephospho-CoA kinase: Ppat-Dpck (122716598).
5) Dephospho-CoA => CoA. ATP + Dephospho-CoA <=> ADP + CoA (R00130, EC 2.7.1.24). Catalysed by phosphopantetheine adenylyltransferase / dephospho-CoA kinase: Ppat-Dpck.

## Pyrimidine degradation, uracil => beta-alanine, thymine => 3-aminoisobutanoate (module M00046, complete in this genome)
1) Uracil <=> 5,6-Dihydrouracil. 5,6-Dihydrouracil + NADP+ <=> Uracil + NADPH + H+ (R00978, EC 1.3.1.2). Catalysed by dihydropyrimidine dehydrogenase (NADP+): su(r) (122711986).
2) 5,6-Dihydrouracil => 3-Ureidopropionate. 5,6-Dihydrouracil + H2O <=> 3-Ureidopropionate (R02269, EC 3.5.2.2). Catalysed by dihydropyrimidinase: CRMP (122720592).
3) 3-Ureidopropionate => beta-Alanine. 3-Ureidopropionate + H2O <=> beta-Alanine + CO2 + Ammonia (R00905, EC 3.5.1.6). Catalysed by beta-ureidopropionase: pyd3 (122711465).
4) New starting compound: Thymine => (R)-5,6-Dihydrothymine. (R)-5,6-Dihydrothymine + NADP+ <=> Thymine + NADPH + H+ (R01415, EC 1.3.1.2). Catalysed by dihydropyrimidine dehydrogenase (NADP+): su(r).
5) (R)-5,6-Dihydrothymine => (R)-3-Ureidoisobutyrate. (R)-5,6-Dihydrothymine + H2O <=> (R)-3-Ureidoisobutyrate (R03055, EC 3.5.2.2). Catalysed by dihydropyrimidinase: CRMP.
6) (R)-3-Ureidoisobutyrate => (R)-3-Amino-2-methylpropanoate. (R)-3-Ureidoisobutyrate + H2O <=> (R)-3-Amino-2-methylpropanoate + CO2 + Ammonia (R04666, EC 3.5.1.6). Catalysed by beta-ureidopropionase: pyd3.

## Further reactions
* L-Valine <=> 3-Methyl-2-oxobutanoic acid. L-Valine + 2-Oxoglutarate <=> 3-Methyl-2-oxobutanoic acid + L-Glutamate (R01214, EC 2.6.1.42). Catalysed by branched-chain amino acid aminotransferase: Bcat (122718700).
* L-Aspartate => beta-Alanine. L-Aspartate <=> beta-Alanine + CO2 (R00489, EC 4.1.1.11). Catalysed by sulfinoalanine decarboxylase / aspartate 1-decarboxylase: 122710935, black (122711445), 122713014.
* 3-Aminopropanal => beta-Alanine. 3-Aminopropanal + NAD+ + H2O <=> beta-Alanine + NADH + H+ (R00904, EC 1.2.1.3). Catalysed by aldehyde dehydrogenase (NAD+): Aldh (122716052), 122711633.
* Pantetheine => Pantetheine 4'-phosphate. ATP + Pantetheine <=> ADP + Pantetheine 4'-phosphate (R02971, EC 2.7.1.33). Catalysed by type II pantothenate kinase: fbl.
* N-((R)-Pantothenoyl)-L-cysteine => (R)-4'-Phosphopantothenoyl-L-cysteine. ATP + N-((R)-Pantothenoyl)-L-cysteine <=> ADP + (R)-4'-Phosphopantothenoyl-L-cysteine (R04391, EC 2.7.1.33). Catalysed by type II pantothenate kinase: fbl.

## Modules complete in this genome
* Pyrimidine degradation, uracil => beta-alanine, thymine => 3-aminoisobutanoate (M00046)
* Coenzyme A biosynthesis, pantothenate => CoA (M00120)
